RNA biosynthesis > RNA polymerase II-dependent transcription > transcription co-activation > TAF module shared with SAGA/TFIId complexes > component TAF10
Daucus carota, MapMan bin assignment (PLAZA 5.0)

Identifier: 15.3.4.1.4
Parent bin: RNA biosynthesis > RNA polymerase II-dependent transcription > transcription co-activation > TAF module shared with SAGA/TFIId complexes

Genes assigned to this bin (2):
- DCAR_020711
- DCAR_020712
